Tetrahydrofolate biosynthesis in Mycolicibacterium duvalii

Class: Cofactor biosynthesis. Proteins placed by automatic annotation (unreviewed entries).

Sub-pathway: 2-amino-4-hydroxy-6-hydroxymethyl-7,8-dihydropteridine diphosphate from 7,8-dihydroneopterin triphosphate
Step 3 of 4: dihydroneopterin aldolase (EC 4.1.2.25); 7,8-dihydroneopterin oxygenase (EC 1.13.11.81). Genes: folB (MDUV_48540, A0A7I7K8R9)
  7,8-dihydroneopterin = 6-hydroxymethyl-7,8-dihydropterin + glycolaldehyde [RHEA:10540]
  7,8-dihydroneopterin + O2 = 7,8-dihydroxanthopterin + glycolaldehyde + formate + H(+) [RHEA:45332]
Step 4 of 4: 2-amino-4-hydroxy-6-hydroxymethyldihydropteridine diphosphokinase (EC 2.7.6.3). Genes: folK (MDUV_48550, A0A7I7K7C6)
  6-hydroxymethyl-7,8-dihydropterin + ATP = (7,8-dihydropterin-6-yl)methyl diphosphate + AMP + H(+) [RHEA:11412]

Sub-pathway: 7,8-dihydrofolate from 2-amino-4-hydroxy-6-hydroxymethyl-7,8-dihydropteridine diphosphate and 4-aminobenzoate
Step 1 of 2: dihydropteroate synthase (EC 2.5.1.15). Genes: folP_2 (MDUV_48530, A0A7I7K7G0)
  (7,8-dihydropterin-6-yl)methyl diphosphate + 4-aminobenzoate = 7,8-dihydropteroate + diphosphate [RHEA:19949]

Sub-pathway: 5,6,7,8-tetrahydrofolate from 7,8-dihydrofolate
Step 1 of 1: dihydrofolate reductase (EC 1.5.1.3). Genes: folA (MDUV_21800, A0A7I7JZL0)
  (6S)-5,6,7,8-tetrahydrofolate + NADP(+) = 7,8-dihydrofolate + NADPH + H(+) [RHEA:15009]

Not placed at a step:
Other members. Genes: folP_1 (MDUV_02100, A0A7I7JU78)
